# Nicotinate and nicotinamide metabolism - Chamaea fasciata (wrentit)
KEGG pathway cfai00760
Organism: Chamaea fasciata (wrentit) (Eukaryotes > Animals > Birds > Passeriformes)
The steps and any description are KEGG's general ones. This genome's genes are matched to them by orthology.
Only part of this genome's gene assignments is listed here.
Class: Metabolism > Metabolism of cofactors and vitamins

Reactions:
- Nicotinate D-ribonucleotide <=> Deamino-NAD+. ATP + Nicotinate D-ribonucleotide <=> Diphosphate + Deamino-NAD+ (R03005, EC 2.7.7.1, 2.7.7.18). Catalysed by nicotinamide mononucleotide adenylyltransferase: NMNAT2 (136294479), NMNAT3 (136295281), NMNAT1 (136300472).
- Deamino-NAD+ => NAD+. ATP + Deamino-NAD+ + L-Glutamine + H2O <=> AMP + Diphosphate + NAD+ + L-Glutamate (R00257, EC 6.3.5.1). Catalysed by NAD+ synthase (glutamine-hydrolysing): NADSYN1 (136292143).
- Nicotinate D-ribonucleotide <=> Nicotinate. Nicotinate D-ribonucleotide + Diphosphate + ADP + Orthophosphate <=> Nicotinate + 5-Phospho-alpha-D-ribose 1-diphosphate + ATP + H2O + H+ (R01724, EC 6.3.4.21). Catalysed by nicotinate phosphoribosyltransferase: NAPRT (136305454).
- Nicotinate D-ribonucleotide => Nicotinate D-ribonucleoside. Nicotinate D-ribonucleotide + H2O <=> Nicotinate D-ribonucleoside + Orthophosphate (R03346, EC 3.1.3.5). Catalysed by 5'-nucleotidase: NT5C1B (136287334), 136292260, NT5C2 (136293877), NT5M (136297888), NT5C (136299209), NT5C1A (136301467), 136302804; 5'-nucleotidase: NT5E (136287152).
- Nicotinate D-ribonucleoside => Nicotinate D-ribonucleotide. Nicotinate D-ribonucleotide + ADP <=> Nicotinate D-ribonucleoside + ATP (R03347, EC 2.7.1.173). Catalysed by nicotinamide/nicotinate riboside kinase: NMRK1 (136288316), 136296664.
- Deamino-NAD+ => Nicotinate D-ribonucleotide. Deamino-NAD+ + H2O <=> AMP + Nicotinate D-ribonucleotide (R03004, EC 3.6.1.22, 3.6.1.9). Catalysed by ectonucleotide pyrophosphatase/phosphodiesterase family member 1/3: ENPP1 (136286978), ENPP3 (136286979); NAD+ diphosphatase: NUDT13 (136293722).
- NAD+ => Nicotinamide. NAD+ + H2O <=> Nicotinamide + ADP-ribose (R00102, EC 3.2.2.6). Catalysed by ADP-ribosyl cyclase 2: BST1 (136290982).
- 1-Methylnicotinamide => N1-Methyl-4-pyridone-5-carboxamide. 1-Methylnicotinamide + Oxygen + H2O <=> N1-Methyl-4-pyridone-5-carboxamide + Hydrogen peroxide + H+ (R04085, EC 1.2.3.1). Catalysed by aldehyde oxidase: AOX1 (136293197).
- 1-Methylnicotinamide => N1-Methyl-2-pyridone-5-carboxamide. 1-Methylnicotinamide + Oxygen + H2O <=> N1-Methyl-2-pyridone-5-carboxamide + Hydrogen peroxide + H+ (R08408, EC 1.2.3.1). Catalysed by aldehyde oxidase: AOX1.
- NAD+ => Nicotinamide D-ribonucleotide. NAD+ + H2O <=> AMP + Nicotinamide D-ribonucleotide (R00103, EC 3.6.1.22, 3.6.1.9). Catalysed by ectonucleotide pyrophosphatase/phosphodiesterase family member 1/3: ENPP1, ENPP3; NAD+ diphosphatase: NUDT13.
- Nicotinamide D-ribonucleotide <=> NAD+. ATP + Nicotinamide D-ribonucleotide <=> Diphosphate + NAD+ (R00137, EC 2.7.7.1, 2.7.7.18). Catalysed by nicotinamide mononucleotide adenylyltransferase: NMNAT2, NMNAT3, NMNAT1.
- NAD+ => NADP+. ATP + NAD+ <=> ADP + NADP+ (R00104, EC 2.7.1.23). Catalysed by NAD+ kinase: NADK2 (136288187), NADK (136300396).
- NADP+ => Nicotinamide. NADP+ + Nicotinate <=> Nicotinamide + Nicotinic acid adenine dinucleotide phosphate (R00119, EC 2.4.99.20). Catalysed by ADP-ribosyl cyclase 2: BST1.
- NAD+ => Nicotinamide. NAD+ + Histone N6-acetyl-L-lysine + H2O <=> Nicotinamide + Histone-L-lysine + O-Acetyl-ADP-ribose + H+ (R10633, EC 2.3.1.286). Catalysed by NAD-dependent protein deacetylase sirtuin 3: SIRT3 (136291989); NAD-dependent protein deacetylase sirtuin 5: SIRT5 (136292833); NAD-dependent protein deacetylase sirtuin 7: SIRT7 (136299316).
- NAD+ => Nicotinamide. NAD+ + Protein N6-acetyl-L-lysine + H2O <=> Nicotinamide + Protein lysine + O-Acetyl-ADP-ribose + H+ (R10634, EC 2.3.1.286). Catalysed by NAD-dependent protein deacetylase sirtuin 3: SIRT3; NAD-dependent protein deacetylase sirtuin 5: SIRT5; NAD-dependent protein deacetylase sirtuin 7: SIRT7.
- NAD+ <=> NADP+. NADPH + NAD+ + H+ <=> NADP+ + NADH + H+ (R13176, EC 7.1.1.1). Catalysed by proton-translocating NAD(P)+ transhydrogenase: NNT (136288223).
- Nicotinamide D-ribonucleotide <=> Nicotinamide. Nicotinamide D-ribonucleotide + Diphosphate <=> Nicotinamide + 5-Phospho-alpha-D-ribose 1-diphosphate (R01271, EC 2.4.2.12). Catalysed by nicotinamide phosphoribosyltransferase: NAMPT (136289261).
- Nicotinamide D-ribonucleotide => Nicotinamide-beta-riboside. Nicotinamide D-ribonucleotide + H2O <=> Nicotinamide-beta-riboside + Orthophosphate (R02323, EC 3.1.3.5). Catalysed by 5'-nucleotidase: NT5C1B, 136292260, NT5C2, NT5M, NT5C, NT5C1A, 136302804; 5'-nucleotidase: NT5E.
- Nicotinamide-beta-riboside => Nicotinamide D-ribonucleotide. ATP + Nicotinamide-beta-riboside <=> ADP + Nicotinamide D-ribonucleotide (R02324, EC 2.7.1.22). Catalysed by nicotinamide/nicotinate riboside kinase: NMRK1, 136296664.

Modules complete in this genome:
- NAD biosynthesis, tryptophan => quinolinate => NAD (M00912)
